XMP biosynthesis via de novo pathway in Parapedobacter luteus

Class: Purine metabolism. Proteins placed by automatic annotation (unreviewed entries).

Sub-pathway: XMP from IMP
Step 1 of 1: IMP dehydrogenase (EC 1.1.1.205). Genes: guaB (SAMN05660226_01297, A0A1T5B2L0)
  IMP + NAD(+) + H2O = XMP + NADH + H(+) [RHEA:11708]
